A KEGG organism pathway
Organism: Roseomonas gilardii (Prokaryotes > Bacteria > Alphaproteobacteria > Roseomonas)
Genes are placed on KEGG's reference pathway by orthology. The organism may not use every step.

Reaction sequence 1
1. Pyruvate => (S)-2-Acetolactate. (S)-2-Acetolactate + CO2 <=> 2 Pyruvate (R00226, EC 2.2.1.6). Catalysed by acetolactate synthase I/II/III large subunit: RGI145_05405, RGI145_16440, RGI145_18865, RGI145_20010; acetolactate synthase I/III small subunit: RGI145_05410.
2. (S)-2-Acetolactate <=> 3-Hydroxy-3-methyl-2-oxobutanoic acid (R05071, EC 1.1.1.86). Catalysed by ketol-acid reductoisomerase: RGI145_05415.
3. 3-Hydroxy-3-methyl-2-oxobutanoic acid <=> (R)-2,3-Dihydroxy-3-methylbutanoate. (R)-2,3-Dihydroxy-3-methylbutanoate + NADP+ <=> 3-Hydroxy-3-methyl-2-oxobutanoic acid + NADPH + H+ (R04440, EC 1.1.1.86). Catalysed by ketol-acid reductoisomerase: RGI145_05415.
- Alternative to steps 2-3: (S)-2-Acetolactate => (R)-2,3-Dihydroxy-3-methylbutanoate. (R)-2,3-Dihydroxy-3-methylbutanoate + NADP+ <=> (S)-2-Acetolactate + NADPH + H+ (R04439, EC 1.1.1.86). Catalysed by ketol-acid reductoisomerase: RGI145_05415.
4. (R)-2,3-Dihydroxy-3-methylbutanoate => 3-Methyl-2-oxobutanoic acid. (R)-2,3-Dihydroxy-3-methylbutanoate <=> 3-Methyl-2-oxobutanoic acid + H2O (R04441, EC 4.2.1.9). Catalysed by dihydroxy-acid dehydratase: RGI145_08255, RGI145_19210.
5. 3-Methyl-2-oxobutanoic acid => L-Valine. L-Valine + 2-Oxoglutarate <=> 3-Methyl-2-oxobutanoic acid + L-Glutamate (R01214, EC 2.6.1.42). Catalysed by branched-chain amino acid aminotransferase: RGI145_03360, RGI145_14105, RGI145_14320.
6. New starting compound: 2-Oxobutanoate => (S)-2-Aceto-2-hydroxybutanoate. Pyruvate + 2-Oxobutanoate <=> (S)-2-Aceto-2-hydroxybutanoate + CO2 (R08648, EC 2.2.1.6). Catalysed by acetolactate synthase I/II/III large subunit: RGI145_05405, RGI145_16440, RGI145_18865, RGI145_20010; acetolactate synthase I/III small subunit: RGI145_05410.
7. (S)-2-Aceto-2-hydroxybutanoate <=> (R)-3-Hydroxy-3-methyl-2-oxopentanoate (R05069, EC 1.1.1.86). Catalysed by ketol-acid reductoisomerase: RGI145_05415.
8. (R)-3-Hydroxy-3-methyl-2-oxopentanoate <=> (R)-2,3-Dihydroxy-3-methylpentanoate. (R)-2,3-Dihydroxy-3-methylpentanoate + NADP+ <=> (R)-3-Hydroxy-3-methyl-2-oxopentanoate + NADPH + H+ (R05068, EC 1.1.1.86). Catalysed by ketol-acid reductoisomerase: RGI145_05415.
9. (R)-2,3-Dihydroxy-3-methylpentanoate => (S)-3-Methyl-2-oxopentanoic acid. (R)-2,3-Dihydroxy-3-methylpentanoate <=> (S)-3-Methyl-2-oxopentanoic acid + H2O (R05070, EC 4.2.1.9). Catalysed by dihydroxy-acid dehydratase: RGI145_08255, RGI145_19210.
10. (S)-3-Methyl-2-oxopentanoic acid => L-Isoleucine. L-Isoleucine + 2-Oxoglutarate <=> (S)-3-Methyl-2-oxopentanoic acid + L-Glutamate (R02199, EC 2.6.1.42). Catalysed by branched-chain amino acid aminotransferase: RGI145_03360, RGI145_14105, RGI145_14320.

Reaction sequence 2
1. 3-Methyl-2-oxobutanoic acid + Acetyl-CoA => alpha-Isopropylmalate. alpha-Isopropylmalate + CoA <=> Acetyl-CoA + 3-Methyl-2-oxobutanoic acid + H2O (R01213, EC 2.3.3.13). Catalysed by 2-isopropylmalate synthase: RGI145_11050.
2. alpha-Isopropylmalate <=> (2R,3S)-3-Isopropylmalate. alpha-Isopropylmalate <=> 2-Isopropylmaleate + H2O (R03968, EC 4.2.1.33). Catalysed by 3-isopropylmalate/(R)-2-methylmalate dehydratase large subunit: RGI145_07650, RGI145_19765; 3-isopropylmalate/(R)-2-methylmalate dehydratase small subunit: RGI145_07655. Then: (2R,3S)-3-Isopropylmalate <=> 2-Isopropylmaleate + H2O (R04001, EC 4.2.1.33). Catalysed by 3-isopropylmalate/(R)-2-methylmalate dehydratase large subunit: RGI145_07650, RGI145_19765; 3-isopropylmalate/(R)-2-methylmalate dehydratase small subunit: RGI145_07655.
3. (2R,3S)-3-Isopropylmalate => 4-Methyl-2-oxopentanoate. (2R,3S)-3-Isopropylmalate + NAD+ <=> (2S)-2-Isopropyl-3-oxosuccinate + NADH + H+ (R04426, EC 1.1.1.85). Catalysed by 3-isopropylmalate dehydrogenase: RGI145_07660. Then: 4-Methyl-2-oxopentanoate + CO2 <=> (2S)-2-Isopropyl-3-oxosuccinate (R01652). Non-enzymatic.

Reaction sequence 3 (genes listed for only part of it)
1. Pyruvate => (R)-2-Methylmalate. Reaction R07399. No gene is listed for this step.
2. (R)-2-Methylmalate => 2-Methylmaleate. (R)-2-Methylmalate <=> 2-Methylmaleate + H2O (R03896, EC 4.2.1.35). Catalysed by 3-isopropylmalate/(R)-2-methylmalate dehydratase large subunit: RGI145_07650, RGI145_19765; 3-isopropylmalate/(R)-2-methylmalate dehydratase small subunit: RGI145_07655.
3. 2-Methylmaleate => D-erythro-3-Methylmalate. 2-Methylmaleate + H2O <=> D-erythro-3-Methylmalate (R03898, EC 4.2.1.35). Catalysed by 3-isopropylmalate/(R)-2-methylmalate dehydratase large subunit: RGI145_07650, RGI145_19765; 3-isopropylmalate/(R)-2-methylmalate dehydratase small subunit: RGI145_07655.
4. D-erythro-3-Methylmalate => 2-Oxobutanoate. 2-Oxobutanoate + CO2 + NADH + H+ <=> D-erythro-3-Methylmalate + NAD+ (R00994, EC 1.1.1.85). Catalysed by 3-isopropylmalate dehydrogenase: RGI145_07660.

Further reactions
- L-Threonine => 2-Oxobutanoate. L-Threonine <=> 2-Oxobutanoate + Ammonia (R00996, EC 4.3.1.19). Catalysed by threonine dehydratase: RGI145_13615.
- L-Leucine <=> 4-Methyl-2-oxopentanoate. L-Leucine + 2-Oxoglutarate <=> 4-Methyl-2-oxopentanoate + L-Glutamate (R01090, EC 2.6.1.42). Catalysed by branched-chain amino acid aminotransferase: RGI145_03360, RGI145_14105, RGI145_14320.

The pathway described above: Valine, leucine and isoleucine biosynthesis - Roseomonas gilardii
KEGG pathway rgi00290
Class: Metabolism > Amino acid metabolism

Modules complete in this genome
- Valine/isoleucine biosynthesis, pyruvate => valine / 2-oxobutanoate => isoleucine (M00019)
- Isoleucine biosynthesis, threonine => 2-oxobutanoate => isoleucine (M00570)
- Leucine biosynthesis, 2-oxoisovalerate => 2-oxoisocaproate (M00432)
